One subsystem of Lelliottia_amnigena_S10_bc10_testmultiplegenomes (TheMEMOLab/SalmonMicrobialGenomeAtlas_SMGA), a genome-scale metabolic model of Lelliottia amnigena: 3 reactions and 3 genes.

reaction | equation | compartment | EC | gene rule | PMID
Glucose-1-Phosphate Thymidylyltransferase | dTTP + D-Glucose 1-phosphate + H+ → dTDP-glucose(2-) + Diphosphate | cytosol | 2.7.7.24 | Lelliottia_amnigena_S10_bc10__testmultiplegenomes.RAST.CDS.902 | -
DTDPglucose 4, 6-Dehydratase | dTDP-glucose(2-) → dTDP-4-dehydro-6-deoxy-alpha-D-glucose(2-) + H2O | cytosol | 4.2.1.46 | Lelliottia_amnigena_S10_bc10__testmultiplegenomes.RAST.CDS.905 | -
UDP-4-amino-4-deoxy-L-arabinose--oxoglutarate aminotransferase | L-glutamate + UDP-4-ketopentose ⇌ 2-Oxoglutarate + UDP-4-amino-4-deoxy-L-arabinose | cytosol | - | Lelliottia_amnigena_S10_bc10__testmultiplegenomes.RAST.CDS.119 | -

Genes: Lelliottia_amnigena_S10_bc10__testmultiplegenomes.RAST.CDS.902, Lelliottia_amnigena_S10_bc10__testmultiplegenomes.RAST.CDS.119, Lelliottia_amnigena_S10_bc10__testmultiplegenomes.RAST.CDS.905

Subsystem: Nucleotide sugar metabolism